Organism: Rosa multiflora
Source: RmultifloraCyc enzyme list, placed on PMN pathways by enzyme name (computationally predicted pathway/genome database)

Reactions in order:
1. S-adenosyl-L-methionine + 5-amino-1-(5-phospho-β-D-ribosyl)imidazole => 4-amino-2-methyl-5-(phosphooxymethyl)pyrimidine + 5'-deoxyadenosine + L-methionine + formate + carbon monoxide + 3 H+ (EC 4.1.99.17)
   enzyme: phosphomethylpyrimidine synthase, encoded by RMU_SC0000376.1_G000006
2. 4-amino-2-methyl-5-(phosphooxymethyl)pyrimidine + ATP => 4-amino-2-methyl-5-(diphosphooxymethyl)pyrimidine + ADP (EC 2.7.4.7)
   no enzyme is linked to this step in the database
3. glycine + a [protein]-L-cysteine + NAD+ => 2-carboxylate-4-methyl-5-beta-(ethyl adenosine 5-diphosphate) thiazole + nicotinamide + a [protein]-2-aminoprop-2-enoate + 3 H2O + 2 H+ (EC 2.4.2.60)
4. 2-carboxylate-4-methyl-5-beta-(ethyl adenosine 5-diphosphate) thiazole + H2O => AMP + 4-methyl-5-(2-phosphooxyethyl)thiazole + CO2 + H+
5. 4-methyl-5-(2-phosphooxyethyl)thiazole + 4-amino-2-methyl-5-(diphosphooxymethyl)pyrimidine + H+ => thiamine phosphate + diphosphate (EC 2.5.1.3)
   enzyme: thiamine phosphate synthase, encoded by RMU_SC0016034.1_G000001, RMU_SC0000202.1_G000006, RMU_SC0000324.1_G000006
6. thiamine phosphate + H2O => thiamine + phosphate (EC 3.1.3.100)
   no enzyme is linked to this step in the database
7. thiamine + ATP => H+ + thiamine diphosphate + AMP (EC 2.7.6.2)
   enzyme: thiamine pyrophosphokinase, encoded by RMU_SC0003305.1_G000014

Genes (5): RMU_SC0000376.1_G000006, RMU_SC0016034.1_G000001, RMU_SC0000202.1_G000006, RMU_SC0000324.1_G000006, RMU_SC0003305.1_G000014

This is the pathway superpathway of thiamine diphosphate biosynthesis III (eukaryotes)

Identifier: THISYNARA-PWY
Synonyms: vitamin B1 biosynthesis IV (eukaryotes); thiamine diphosphate biosynthesis (plants)
Pathway class: Thiamine Biosynthesis
Sub-pathways: thiamine diphosphate biosynthesis IV (eukaryotes); 4-amino-2-methyl-5-diphosphomethylpyrimidine biosynthesis
Evidence in the reference record: computational

Summary (from the reference record of this pathway):
General Background Thiamine diphosphate, also known as vitamin B1, is known to play a fundamental role in energy metabolism. It is an essential cofactor for a variety of enzymes such as transketolase, pyruvate dehydrogenase, pyruvate decarboxylase, and α-ketoglutarate dehydrogenase [PMID 15326535]. Its discovery followed from the original early research on the anti-beriberi factor found in rice bran. Beriberi, a neurological disease, was particularly prevalent in Asia, where the refining of rice resulted in the removal of the thiamine-containing husk. Thiamine is synthesized de novo by microorganisms, plants and some lower eukaryotes (e.g. Plasmodium), but not by higher eukaryotes, which must obtain it through their diet. About This Pathway The thiamine biosynthesis pathway illustrated here has been most extensively studied in the yeast Saccharomyces cerevisiae and the plant Arabidopsis thaliana col. Thiamine phosphate is formed by the coupling of two moieties, the pyrimidine 4-amino-2-methyl-5-(diphosphomethyl)pyrimidine and the thiazole 4-methyl-5-(2-phosphooxyethyl)thiazole, which are produced by two different pathways. In eukaryotes thiamine phosphate is first dephosphorylated intothiamine, which is diphosphorylated to thiamine diphosphate, the activive form of thiamine. The occurrence of thiamine triphosphate in plants has also been demonstrated; however the physiological function of that compound remains to be shown [PMID 12943234]. While many of the enzymes involved in eukaryotic thiamine biosynthesis have been identified, most of the enzymes have not been extensively characterized at a biochemical level. Moreover, several steps in the pathway require further clarification. For example, the source of the sulfur in thiazole has not been identified, and the gene encoding the putative TMP phosphatase has not been discovered. The subcellular compartmentalization of thiamine biosynthesis is also a subject of on-going investigation. The Arabidopsis proteins TH1, ThiC, and TH1 all localize to the chloroplasts [PMID 18048325, 18332905, 17174261, 11575719], but THI1 can also localize to the mitochondria [PMID 11575719]. The downstream TPK1 and TPK2 enzymes are both cytosolic in Arabidopsis [PMID 17611796], suggesting that intermediates in the vitamin B1 biosynthesis pathway may need to be transported out of organelles for thiamine diphosphate synthesis to be completed. In addition, because TPP is used as a cofactor for enzymes present in different organelles, TPP transporters likely exist as well [PMID 17611796].
